Regulation of RUNX3 expression and activity

Organism: Gallus gallus
Source: Reactome R-GGA-8941858

Inferred computationally, by protein orthology, from the curated human pathway; names of forms and residue numbers follow that pathway's proteins.

Evidence (PubMed): 15138260, 27048832, 18850007, 23333304, 20176475, 15156175, 19808967, 18767071, 26004068, 20100835

Parent pathway: Transcriptional regulation by RUNX3

Steps in order:

(1) RUNX3 translocates to the nucleus
Equation: RUNX3 [cytosol] => RUNX3 [nucleoplasm]
Inhibited by: phospho-SRC {N-myristoylglycine at 2, O4'-phospho-L-tyrosine at 419} [plasma membrane]
Evidence (PubMed): 16140942, 20100835
Leads to: step 8, step 9, step 2
Leads on, in another pathway, to: RUNX3 binds CTNNB1:TCF7L2,(LEF1,TCF7L1,TCF7) (in RUNX3 regulates WNT signaling); RUNX3 binds TEADs and YAP1 (in RUNX3 regulates YAP1-mediated transcription); RUNX3 binds the NOTCH1 coactivator complex (in RUNX3 regulates NOTCH signaling); RUNX3 binds ZFHX3 (in RUNX3 regulates CDKN1A transcription); RUNX3 binds SMAD3 and SMAD4 (in RUNX3 regulates CDKN1A transcription)

(2) MDM2 binds RUNX3
Equation: RUNX3 + p-S166,S188-MDM2 dimer => RUNX3:p-S166,S188-MDM2 dimer
Compartment: nucleoplasm
Where:
  p-S166,S188-MDM2 dimer = complex of 2 phospho-MDM2 {O-phospho-L-serine at 166, O-phospho-L-serine at 188}
  RUNX3:p-S166,S188-MDM2 dimer = complex of RUNX3, p-S166,S188-MDM2 dimer
Evidence (PubMed): 19808967
Follows, from another pathway: MDM2 forms homo- or heterodimers (in Stabilization of p53)
Leads to: step 3

(3) MDM2 polyubiquitinates RUNX3
Equation: RUNX3:p-S166,S188-MDM2 dimer + 6 Ubiquitin => PolyUb-K94,K148-RUNX3 + p-S166,S188-MDM2 dimer
Compartment: nucleoplasm
Enzyme or catalyst: RUNX3:p-S166,S188-MDM2 dimer, ubiquitin protein ligase activity (active unit: p-S166,S188-MDM2 dimer) (EC 2.3.2.-)
Where:
  Ubiquitin = any of UBA52(1-76), ubiquitin (RPS27A), RPS27A(1-76)
  PolyUb-K94,K148-RUNX3: with ubiquitinylated lysine at 94, ubiquitinylated lysine at 148
Evidence (PubMed): 19808967
Leads to: step 4

(4) Polyubiquitinated RUNX3 translocates to the cytosol
Equation: PolyUb-K94,K148-RUNX3 [nucleoplasm] => PolyUb-K94,K148-RUNX3 [cytosol]
Evidence (PubMed): 19808967
Leads to: step 5

(5) Polyubiquitinated RUNX3 is degraded by the proteasome
Equation: PolyUb-K94,K148-RUNX3 => 6 ubiquitin
Compartment: cytosol
Enzyme or catalyst: 26S proteasome [nucleoplasm], endopeptidase activity
Where:
  ubiquitin = any of UBA52(1-76), ubiquitin (RPS27A), RPS27A(1-76)
  26S proteasome = complex of 19S regulatory particle, 20S core particle
  19S regulatory particle = complex of 19S RP lid, 19S RP base
  19S RP lid = complex of 19S RP lid particle 2, PSMD8
  19S RP lid particle 2 = complex of 19S RP lid particle 3, 19S RP Lid Module 1
  19S RP lid particle 3 = complex of Ghost homologue of SEM1, PSMD6, PSMD3
  19S RP Lid Module 1 = complex of PSMD7:PSMD12:PSMD13:PSMD14, PSMD11
  PSMD7:PSMD12:PSMD13:PSMD14 = complex of PSMD7, PSMD13, PSMD14, PSMD12
  19S RP base = complex of PSMC4:PSMC5, PSMC2:PSMC1:PSMD2, PSMD1, PSMC3:PSMC6, ADRM1
  PSMC4:PSMC5 = complex of Ghost homologue of PSMC4, PSMC5
  PSMC2:PSMC1:PSMD2 = complex of PSMC2:PSMC1, PSMD2
  PSMC2:PSMC1 = complex of PSMC1, PSMC2 (RCJMB04_2j13)
  PSMC3:PSMC6 = complex of PSMC6, PSMC3
  20S core particle = complex of 2 20S CP outer ring, 2 20S CP inner ring
  20S CP outer ring = complex of PSMA3 (RCJMB04_6b22), PSMA7, PSMA1, PSMA2, PSMA5, Ghost homologue of PSMA4, PSMA6
  20S CP inner ring = complex of Ghost homologue of PSMB3, Ghost homologue of PSMB5, cpsmb7, PSMB4, Ghost homologue of PSMB6, Ghost homologue of PSMB2, PSMB1
Evidence (PubMed): 19808967

(6) RUNX3 binds SRC
Equation: phospho-SRC {N-myristoylglycine at 2, O4'-phospho-L-tyrosine at 419} [plasma membrane] + RUNX3 [cytosol] => MyrG-p-Y419-SRC:RUNX3 [plasma membrane]
Where:
  MyrG-p-Y419-SRC:RUNX3 = complex of phospho-SRC {N-myristoylglycine at 2, O4'-phospho-L-tyrosine at 419}, RUNX3
Evidence (PubMed): 20100835
Leads to: step 7

(7) SRC phosphorylates RUNX3
Equation: ATP [cytosol] + MyrG-p-Y419-SRC:RUNX3 [plasma membrane] => phospho-SRC {N-myristoylglycine at 2, O4'-phospho-L-tyrosine at 419} [plasma membrane] + ADP [cytosol] + p-Y-RUNX3 [cytosol]
Enzyme or catalyst: MyrG-p-Y419-SRC:RUNX3 [plasma membrane], protein tyrosine kinase activity (active unit: phospho-SRC {N-myristoylglycine at 2, O4'-phospho-L-tyrosine at 419}) (EC 2.7.10.2)
Where:
  p-Y-RUNX3: with O4'-phospho-L-tyrosine
Evidence (PubMed): 20100835

(8) SMURFs ubiquitinate RUNX3
Equation: RUNX3 + 3 Ubiquitin => PolyUb-RUNX3
Compartment: nucleoplasm
Enzyme or catalyst: SMURF, ubiquitin protein ligase activity (EC 2.3.2.-)
Inhibited by: EP300
Where:
  PolyUb-RUNX3: with ubiquitinylated lysine
  SMURF = any of SMURF1, SMURF2
Evidence (PubMed): 15138260

(9) CBFB binds RUNX3
Equation: RUNX3 + CBFB => RUNX3:CBFB
Compartment: nucleoplasm
Where:
  RUNX3:CBFB = complex of RUNX3, CBFB
Evidence (PubMed): 12093746, 12776174, 15386419, 12352981, 23333304
Leads on, in another pathway, to: RUNX3 binds EP300 (in RUNX3 regulates p14-ARF)

Genes (34): ADRM1, CBFB, EP300, MDM2, PSMA1, PSMA2, PSMA5, PSMA6, PSMA7, PSMB1, PSMB4, PSMC1, PSMC3, PSMC5, PSMC6, PSMD1, PSMD11, PSMD12, PSMD13, PSMD14, PSMD2, PSMD3, PSMD6, PSMD7, PSMD8, RCJMB04_2j13, RCJMB04_6b22, RPS27A, RUNX3, SMURF1, SMURF2, SRC, UBA52, cpsmb7